Organism: Spirilliplanes yamanashiensis. Proteins placed by automatic annotation (unreviewed entries).

Sub-pathway: (S)-malate from fumarate
Step 1 of 1: fumarate hydratase (EC 4.2.1.2). Genes: fumC (Sya03_15270, A0A8J4DIP5)
  (S)-malate = fumarate + H2O [RHEA:12460]

Sub-pathway: isocitrate from oxaloacetate
Step 1 of 2: citrate synthase (unknown stereospecificity) (EC 2.3.3.16); citrate (Si)-synthase (EC 2.3.3.1). Genes: gltA (Sya03_39120, A0A8J4DKZ6)
  oxaloacetate + acetyl-CoA + H2O = citrate + CoA + H(+) [RHEA:16845]
Step 2 of 2: aconitate hydratase (EC 4.2.1.3). Genes: Sya03_25750 (A0A8J4DJG9)
  citrate = D-threo-isocitrate [RHEA:10336]

Sub-pathway: succinyl-CoA from 2-oxoglutarate (dehydrogenase route)
Step 1 of 1: dihydrolipoyllysine-residue succinyltransferase (EC 2.3.1.61); oxoglutarate dehydrogenase (succinyl-transferring) (EC 1.2.4.2). Genes: kgd (Sya03_04420, A0A8J3Y480)
  N(6)-[(R)-dihydrolipoyl]-L-lysyl-[protein] + succinyl-CoA = N(6)-[(R)-S(8)-succinyldihydrolipoyl]-L-lysyl-[protein] + CoA [RHEA:15213]
  N(6)-[(R)-lipoyl]-L-lysyl-[protein] + 2-oxoglutarate + H(+) = N(6)-[(R)-S(8)-succinyldihydrolipoyl]-L-lysyl-[protein] + CO2 [RHEA:12188]

Sub-pathway: succinate from succinyl-CoA (ligase route)
Step 1 of 1: succinate--CoA ligase (ADP-forming) (EC 6.2.1.5); succinate--CoA ligase (GDP-forming) (EC 6.2.1.4). Genes: sucC1 (Sya03_35950, A0A8J4DKF3), sucD (Sya03_35960, A0A8J4DKF5)
  succinate + ATP + CoA = succinyl-CoA + ADP + phosphate [RHEA:17661]
  GTP + succinate + CoA = succinyl-CoA + GDP + phosphate [RHEA:22120]

Not placed at a step:
Other members. Genes: Sya03_31510 (A0A8J3Y955)

Pathway: tricarboxylic acid cycle (carbohydrate metabolism) in Spirilliplanes yamanashiensis.
